Ubiquinone biosynthesis in Litchfieldella anticariensis FP35 = DSM 16096

Class: Cofactor biosynthesis. Proteins placed by automatic annotation (unreviewed entries).

Member: 4-hydroxybenzoate polyprenyltransferase (EC 2.5.1.39). Genes: ubiA (L861_13305, S2KK03)
  all-trans-octaprenyl diphosphate + 4-hydroxybenzoate = 4-hydroxy-3-(all-trans-octaprenyl)benzoate + diphosphate [RHEA:27782]
Member: 2-methoxy-6-polyprenyl-1,4-benzoquinol methylase (EC 2.1.1.201); demethylmenaquinone methyltransferase (EC 2.1.1.163). Genes: ubiE (L861_21040, S2KIB7)
  a 2-methoxy-6-(all-trans-polyprenyl)benzene-1,4-diol + S-adenosyl-L-methionine = a 5-methoxy-2-methyl-3-(all-trans-polyprenyl)benzene-1,4-diol + S-adenosyl-L-homocysteine + H(+) [RHEA:28286]
  a 2-demethylmenaquinol + S-adenosyl-L-methionine = a menaquinol + S-adenosyl-L-homocysteine + H(+) [RHEA:42640]
Member: 4-hydroxy-3-polyprenylbenzoate decarboxylase (EC 4.1.1.98). Genes: ubiD (L861_21130, S2KMM5)
  a 4-hydroxy-3-(all-trans-polyprenyl)benzoate + H(+) = a 2-(all-trans-polyprenyl)phenol + CO2 [RHEA:41680]
Member: 3-demethylubiquinol 3-O-methyltransferase (EC 2.1.1.64); 2-polyprenyl-6-hydroxyphenol methylase (EC 2.1.1.222). Genes: ubiG (L861_03440, S2KV11)
  a 3-demethylubiquinol + S-adenosyl-L-methionine = a ubiquinol + S-adenosyl-L-homocysteine + H(+) [RHEA:44380]
  a 3-(all-trans-polyprenyl)benzene-1,2-diol + S-adenosyl-L-methionine = a 2-methoxy-6-(all-trans-polyprenyl)phenol + S-adenosyl-L-homocysteine + H(+) [RHEA:31411]
Member: 3-demethoxyubiquinol 3-hydroxylase (EC 1.14.99.60). Genes: coq7 (L861_16355, S2KJZ5)
  a 5-methoxy-2-methyl-3-(all-trans-polyprenyl)benzene-1,4-diol + AH2 + O2 = a 3-demethylubiquinol + A + H2O [RHEA:50908]
Other members. Genes: L861_12855 (S2KES3), ubiK (L861_05675, S2KG65), ubiB (L861_21050, S2KHV6), L861_12860 (S2KJT2), ubiJ (L861_21045, S2LAI1)
